Methylglyoxal degradation in Thiobacillus denitrificans

Class: Secondary metabolite metabolism. Proteins placed by automatic annotation (unreviewed entries).

Sub-pathway: (R)-lactate from methylglyoxal
Step 1 of 2: lactoylglutathione lyase (EC 4.4.1.5). Genes: ABW22_06515 (A0A106BRE0)
  (R)-S-lactoylglutathione = methylglyoxal + glutathione [RHEA:19069]
Step 2 of 2: hydroxyacylglutathione hydrolase (EC 3.1.2.6). Genes: gloB (ABW22_08875, A0A106BPA4)
  an S-(2-hydroxyacyl)glutathione + H2O = a 2-hydroxy carboxylate + glutathione + H(+) [RHEA:21864]
